Protoheme biosynthesis in Oceanobacillus profundus

Class: Porphyrin-containing compound metabolism. Proteins placed by automatic annotation (unreviewed entries).

Member: coproporphyrinogen III oxidase (coproporphyrin-forming) (EC 1.3.3.15). Genes: D1B32_04330 (A0A417YLN0)
  coproporphyrinogen III + 3 O2 = coproporphyrin III + 3 H2O2 [RHEA:43436]
Member: coproporphyrin ferrochelatase (EC 4.99.1.9). Genes: hemH (D1B32_04325, A0A417YMA4)
  Fe-coproporphyrin III + 2 H(+) = coproporphyrin III + Fe(2+) [RHEA:49572]
